MapMan bin: Coenzyme metabolism > tetrapyrrol biosynthesis > 5-aminolevulinic acid formation
Species: Cenchrus purpureus
Database: MapMan bin assignment (PLAZA 5.0)
Identifier: 7.12.1
Parent bin: Coenzyme metabolism > tetrapyrrol biosynthesis
Child terms with annotated genes: Coenzyme metabolism > tetrapyrrol biosynthesis > 5-aminolevulinic acid formation > glutamyl-tRNA synthetase (GluRS) (4); Coenzyme metabolism > tetrapyrrol biosynthesis > 5-aminolevulinic acid formation > glutamyl-tRNA reductase (2); Coenzyme metabolism > tetrapyrrol biosynthesis > 5-aminolevulinic acid formation > glutamyl-tRNA reductase regulation (6); Coenzyme metabolism > tetrapyrrol biosynthesis > 5-aminolevulinic acid formation > glutamate-1-semialdehyde-2,1-aminomutase (3)

Coenzyme metabolism > tetrapyrrol biosynthesis > 5-aminolevulinic acid formation > glutamyl-tRNA synthetase (GluRS) (4):
GWHGAORA015027 GWHGAORA015043 GWHGAORA058077 GWHGAORA058084

Coenzyme metabolism > tetrapyrrol biosynthesis > 5-aminolevulinic acid formation > glutamyl-tRNA reductase (2):
GWHGAORA052106, GWHGAORA018522

Coenzyme metabolism > tetrapyrrol biosynthesis > 5-aminolevulinic acid formation > glutamyl-tRNA reductase regulation (6):
GWHGAORA036217, GWHGAORA064306, GWHGAORA043892, GWHGAORA012489, GWHGAORA059633, GWHGAORA024185

Coenzyme metabolism > tetrapyrrol biosynthesis > 5-aminolevulinic acid formation > glutamate-1-semialdehyde-2,1-aminomutase (3):
GWHGAORA038352, GWHGAORA003394, GWHGAORA038376
